Roseitalea-porphyridii (paromita98/RECONSTRUCTION-OF-GENOME-SCALE-METABOLIC-MODEL): genome-scale metabolic model of Roseitalea porphyridii (continued)
- nitric oxide biosynthesis I (plants): 4, 0
- NAD salvage pathway V (PNC V cycle): 4, 1
- S-adenosyl-L-methionine cycle II: 4, 1
- S-adenosyl-L-methionine salvage I: 4, 1
- PWY-6151-GS: 4, 1
- spermidine biosynthesis I: 4, 1
- PWY-5386-1: 4, 4
- protocatechuate degradation I (meta-cleavage pathway): 4, 12
- L-threonine degradation IV: 4, 1
- methanogenesis from acetate: 4, 1
- mevalonate pathway II (archaea): 4, 3
- isoprene biosynthesis II (engineered): 4, 3
- mevalonate pathway III (archaea): 4, 3
- 2-deoxy-D-ribose degradation II: 4, 5
- mevalonate pathway IV (archaea): 4, 3
- mevalonate pathway I: 4, 3
- ammonia assimilation cycle II: 4, 3
- L-aspartate degradation II (aerobic): 4, 3
- L-aspartate degradation III (anaerobic): 4, 3
- PWY-8189: 4, 0
- itaconate degradation: 4, 2
- L-lysine degradation VI: 4, 0
- oxalate degradation III: 4, 2
- L-homoserine biosynthesis: 4, 3
- sulfate activation for sulfonation: 4, 3
- formaldehyde oxidation II (glutathione-dependent): 4, 2
- assimilatory sulfate reduction II: 4, 2
- L-cysteine biosynthesis VII (from S-sulfo-L-cysteine): 4, 1
- L-homocysteine biosynthesis: 4, 3
- seleno-amino acid detoxification and volatilization I: 4, 3
- seleno-amino acid detoxification and volatilization III: 4, 3
- L-methionine degradation II: 4, 3
- dimethyl sulfide biosynthesis from methionine: 4, 3
- L-tyrosine biosynthesis I: 4, 3
- beta-alanine degradation I: 4, 7
- L-tyrosine biosynthesis III: 4, 4
- L-tyrosine biosynthesis II: 4, 4
- D-sorbitol biosynthesis I: 4, 1
- sucrose biosynthesis III: 4, 1
- sulfide oxidation IV (metazoa): 4, 0
- hydrogen sulfide biosynthesis II (mammalian): 4, 3
- nitrate reduction I (denitrification): 4, 1
- ammonia oxidation II (anaerobic): 4, 1
- nitrite-dependent anaerobic methane oxidation: 4, 1
- nitrate reduction VII (denitrification): 4, 1
- propanoyl CoA degradation I: 4, 5
- pentose phosphate pathway (oxidative branch) I: 4, 1
- L-cysteine biosynthesis IX (Trichomonas vaginalis): 4, 1
- putrescine degradation IV: 4, 14
- pyruvate fermentation to propanoate II (acrylate pathway): 4, 2
- glycine betaine degradation II (mammalian): 4, 4
- anthranilate degradation II (aerobic): 4, 1
- 4-hydroxy-2(1H)-quinolone biosynthesis: 4, 1
- ethylene glycol biosynthesis (engineered): 4, 0
- sedoheptulose bisphosphate bypass: 4, 1
- 5-aminoimidazole ribonucleotide biosynthesis II: 4, 5
- L-alanine biosynthesis I: 4, 2
- L-valine degradation III (oxidative Stickland reaction): 4, 1
- PWY-8184: 4, 1
- L-leucine degradation V (oxidative Stickland reaction): 4, 1
- all-trans-farnesol biosynthesis: 4, 0
- bisabolene biosynthesis (engineered): 4, 0
- L-proline biosynthesis IV: 4, 1
- trans-3-hydroxy-L-proline degradation: 4, 1
- N-hydroxy-L-pipecolate biosynthesis: 4, 1
- vitamin E biosynthesis (tocopherols): 4, 2
- beta-D-glucuronide and D-glucuronate degradation: 4, 1
- pectin degradation II: 4, 1
- CMP-3-deoxy-D-manno-octulosonate biosynthesis: 4, 2
- tetrahydrofolate biosynthesis II: 4, 0
- D-galactarate degradation I: 4, 1
- L-lactaldehyde degradation (anaerobic): 4, 0
- CMP-N-acetylneuraminate biosynthesis II (bacteria): 4, 1
- L-lysine degradation XI (mammalian): 4, 2
- chitin derivatives degradation: 4, 3
- D-glucuronate degradation III: 4, 0
- D-galacturonate degradation III: 4, 0
- L-arginine degradation IX (arginine:pyruvate transaminase pathway): 4, 8
- N-acetyl-D-galactosamine degradation: 4, 3
- D-galactosamine and N-acetyl-D-galactosamine degradation: 4, 3
- glycine betaine biosynthesis I (Gram-negative bacteria): 4, 12
- choline degradation I: 4, 12
- pentachlorophenol degradation: 4, 2
- 4-hydroxyacetophenone degradation: 4, 10
- coenzyme A biosynthesis III (archaea): 4, 1
- factor 430 biosynthesis: 4, 1
- heme b biosynthesis V (aerobic): 4, 2
- ergosterol biosynthesis II: 4, 1
- 7-dehydroporiferasterol biosynthesis: 4, 1
- bile acid 7alpha-dehydroxylation: 4, 0
- bile acid 7beta-dehydroxylation: 4, 0
- BAI-PWY: 4, 0
- phenyl adenosylcobamide biosynthesis from adenosylcobinamide-GDP: 4, 0
- 4-methylphenyl adenosylcobamide biosynthesis from adenosylcobinamide-GDP: 4, 0
- adenosylcobalamin biosynthesis from adenosylcobinamide-GDP II: 4, 0
- adenosylcobalamin salvage from cobalamin: 4, 0
- cobalamin salvage (eukaryotic): 4, 0
- ferulate and sinapate biosynthesis: 4, 1
- chlorophyll a biosynthesis I: 4, 0
- 1,3-dichlorobenzene degradation: 4, 0
- chlorobenzene degradation: 4, 0
- 1,2-dichlorobenzene degradation: 4, 0
- 1,2,4-trichlorobenzene degradation: 4, 0
- 1,2,4,5-tetrachlorobenzene degradation: 4, 0
- 3-chlorotoluene degradation I: 4, 0
- 2,4-dichlorotoluene degradation: 4, 0
- 2,5-dichlorotoluene degradation: 4, 0
- 3,4-dichlorotoluene degradation: 4, 0
- formate to nitrite electron transfer: 4, 1
- heptadecane biosynthesis: 4, 1
- alkane biosynthesis I: 4, 1
- iso-bile acids biosynthesis II: 4, 0
- brassinolide biosynthesis II: 4, 0
- brassinolide biosynthesis I: 4, 0
- starch degradation II: 4, 3
- PWY2: 3, 1
- pyruvate fermentation to acetate VIII: 3, 13
- ATP biosynthesis: 3, 9
- molybdenum cofactor biosynthesis: 3, 12
- arsenate detoxification I: 3, 20
- ethylene biosynthesis III (microbes): 3, 0
- coenzyme A biosynthesis II (eukaryotic): 3, 2
- carbon tetrachloride degradation II: 3, 1
- polyphosphate metabolism: 3, 1
- methylglyoxal degradation V: 3, 11
- gentisate degradation II: 3, 1
- methylgallate degradation: 3, 3
- L-threonine degradation I: 3, 2
- PWY-8443: 3, 2
- L-serine degradation: 3, 0
- 2-deoxy-D-ribose degradation I: 3, 0
- sulfolactate degradation II: 3, 0
- tetracenomycin C biosynthesis: 3, 5
- curacin A biosynthesis: 3, 5
- acetate conversion to acetyl-CoA: 3, 6
- lupulone and humulone biosynthesis: 3, 6
- colupulone and cohumulone biosynthesis: 3, 6
- adlupulone and adhumulone biosynthesis: 3, 6
- PWY-8328: 3, 6
- ketolysis: 3, 4
- L-alanine degradation II (to D-lactate): 3, 1
- L-glutamine biosynthesis I: 3, 2
- glutaminyl-tRNAgln biosynthesis via transamidation: 3, 3
- trans-4-hydroxy-L-proline degradation II: 3, 10
- L-arabinose degradation III: 3, 12
- D-galactarate degradation II: 3, 10
- D-galactose detoxification: 3, 2
- mycolyl-arabinogalactan-peptidoglycan complex biosynthesis: 3, 2
- UDP-alpha-D-galactose biosynthesis: 3, 2
- trehalose degradation II (cytosolic): 3, 1
- trehalose degradation IV: 3, 1
- L-threonine degradation II: 3, 2
- UDP-N-acetyl-alpha-D-mannosaminouronate biosynthesis: 3, 1
- Salmonella enterica serotype O:54 O antigen biosynthesis: 3, 1
- Escherichia coli serotype O:85/Salmonella enterica serotype O:17 O antigen biosynthesis: 3, 1
- Escherichia coli serotype O:1B/Salmonella enterica serotype O:42 O antigen biosynthesis: 3, 1
- glycolate and glyoxylate degradation II: 3, 3
- ectoine biosynthesis: 3, 2
- norspermidine biosynthesis: 3, 2
- dipicolinate biosynthesis: 3, 3
- selenate reduction: 3, 2
- L-serine biosynthesis II: 3, 1
- creatinine degradation II: 3, 6
- ascorbate glutathione cycle: 3, 1
- L-tryptophan degradation VIII (to tryptophol): 3, 2
- indole-3-acetate biosynthesis VI (bacteria): 3, 2
- L-homophenylalanine biosynthesis: 3, 3
- myo-inositol degradation I: 3, 2
- sucrose degradation VII (sucrose 3-dehydrogenase): 3, 0
- sucrose degradation I (sucrose phosphotransferase): 3, 0
- CMP-legionaminate biosynthesis I: 3, 1
- beta-(1,4)-mannan degradation: 3, 0
- beta-1,4-D-mannosyl-N-acetyl-D-glucosamine degradation: 3, 0
- sulfide oxidation III (to sulfite): 3, 0
- sulfur oxidation I (aerobic): 3, 0
- 2-amino-3-hydroxycyclopent-2-enone biosynthesis: 3, 2
- conversion of succinate to propanoate: 3, 6
- L-cysteine degradation III: 3, 3
- putrescine degradation V: 3, 14
- 2,4-dinitrotoluene degradation: 3, 7
- formate assimilation into 5,10-methylenetetrahydrofolate: 3, 2
- formaldehyde oxidation VII (THF pathway): 3, 1
- L-methionine salvage from L-homocysteine: 3, 1
- aliphatic glucosinolate biosynthesis, side chain elongation cycle: 3, 1
- ribose phosphorylation: 3, 0
- D-galactonate degradation: 3, 0
- D-glucosaminate degradation: 3, 1
- L-leucine degradation IV (Stickland reaction): 3, 1
- L-histidine degradation I: 3, 3
- L-histidine degradation VI: 3, 3
- L-threonine degradation III (to methylglyoxal): 3, 1
- L-threonine biosynthesis: 3, 2
- CMP-8-amino-3,8-dideoxy-D-manno-octulosonate biosynthesis: 3, 1
- trehalose biosynthesis IV: 3, 3
- oxalate degradation II: 3, 2
- methylamine degradation II: 3, 4
- stellatic acid biosynthesis: 3, 0
- methylglyoxal degradation I: 3, 2
- D-glucarate degradation I: 3, 1
- N-acetylneuraminate and N-acetylmannosamine degradation I: 3, 0
- PYR-TO-BUT-NADPH: 3, 5
- L-arginine degradation VIII (arginine oxidase pathway): 3, 6
- neurosporene biosynthesis: 3, 0
- trans-lycopene biosynthesis II (oxygenic phototrophs and green sulfur bacteria): 3, 0
- L-lysine degradation IV: 3, 12
- retinoate biosynthesis I: 3, 10
- allantoin degradation to ureidoglycolate I (urea producing): 3, 0
- amygdalin and prunasin degradation: 3, 1
- cyanide detoxification I: 3, 0
- cyanide degradation: 3, 0
- fluoroacetate degradation: 3, 0
- butachlor degradation: 3, 0
- phosphopantothenate biosynthesis I: 3, 1
- phosphopantothenate biosynthesis II: 3, 1
- gamma-hexachlorocyclohexane degradation: 3, 1
- chlorosalicylate degradation: 3, 1
- 2,4,6-trichlorophenol degradation: 3, 1
- heme b biosynthesis II (oxygen-independent): 3, 1
- heme b biosynthesis IV (Gram-positive bacteria): 3, 2
- arachidonate metabolites biosynthesis: 3, 2
- indole-3-acetate inactivation IX: 3, 2
- thiazole component of thiamine diphosphate biosynthesis I: 3, 2
- THIAZOLE-SYN-GS1: 3, 2
- chlorophyll b2 biosynthesis: 3, 0
- menaquinol-8 biosynthesis: 3, 1
- menaquinol-7 biosynthesis: 3, 1
- menaquinol-9 biosynthesis: 3, 1
- menaquinol-6 biosynthesis: 3, 1
- menaquinol-10 biosynthesis: 3, 1
- menaquinol-11 biosynthesis: 3, 1
- menaquinol-12 biosynthesis: 3, 1
- menaquinol-13 biosynthesis: 3, 1
- menaquinol-4 biosynthesis I: 3, 1
- thioredoxin pathway: 3, 1
- NADH to cytochrome bd oxidase electron transfer I: 3, 5
- NADH to cytochrome bo oxidase electron transfer I: 3, 5
- reductive monocarboxylic acid cycle: 3, 0
- PWY-8275: 3, 0
- glutathione-glutaredoxin redox reactions: 3, 0
- NADPH to cytochrome c oxidase via plastocyanin: 2, 6
- arsenate detoxification III (mycothiol): 2, 18
- oleandomycin activation/inactivation: 2, 9
- arsenate detoxification II: 2, 18
- roxarsone degradation I: 2, 18
- PI-ABC-TRANS: 2, 11
- NA-F0F1ATPSYN: 2, 10
- glutathione-peroxide redox reactions: 2, 1
- CO2 fixation into oxaloacetate (anaplerotic): 2, 3
- NAD biosynthesis III (from nicotinamide): 2, 0
- NAD salvage pathway IV (from nicotinamide riboside): 2, 0
- flavin biosynthesis IV (mammalian): 2, 0
- ethylene biosynthesis I (plants): 2, 1
- L-methionine degradation I (to L-homocysteine): 2, 1
- 2'-deoxymugineic acid phytosiderophore biosynthesis: 2, 1
- S-adenosyl-L-methionine biosynthesis: 2, 1
- spermine biosynthesis: 2, 1
- aminopropylcadaverine biosynthesis: 2, 0
- spermidine biosynthesis III: 2, 0
- adenosine nucleotides degradation III: 2, 1
- L-lactaldehyde degradation (aerobic): 2, 9
- lactate biosynthesis (archaea): 2, 9
- methylglyoxal degradation VII: 2, 14
- L-malate degradation II: 2, 4
- 2-aminoethylphosphonate degradation I: 2, 0
- 2-hydroxypenta-2,4-dienoate degradation: 2, 0
- triethylamine degradation: 2, 0
- sulfoacetaldehyde degradation IV: 2, 0
- acetate and ATP formation from acetyl-CoA I: 2, 1
- sulfoacetaldehyde degradation I: 2, 0
- pyruvate fermentation to acetate II: 2, 1
- acetoacetate degradation (to acetyl CoA): 2, 3
- L-glutamate biosynthesis II: 2, 4
- L-glutamate degradation X: 2, 4
- L-glutamine degradation I: 2, 1
- L-glutamate biosynthesis I: 2, 1
- D-glucarate degradation II: 2, 10
- D-xylose degradation III: 2, 10
- D-xylose degradation V: 2, 10
- teichuronic acid biosynthesis (B. subtilis 168): 2, 1
- citrate degradation: 2, 1
- glyphosate degradation II: 2, 1
- 6-hydroxymethyl-dihydropterin diphosphate biosynthesis III (Chlamydia): 2, 1
- 3-dehydroquinate biosynthesis II (archaea): 2, 2
- spermidine biosynthesis II: 2, 2
- grixazone biosynthesis: 2, 2
- L-methionine biosynthesis IV: 2, 2
- cremeomycin biosynthesis: 2, 2
- PWY-6559-2: 2, 2
- L-asparagine biosynthesis I: 2, 2
- glutathione biosynthesis: 2, 1
- ophthalmate biosynthesis: 2, 1
- oxalate degradation VI: 2, 0
- dissimilatory sulfate reduction I (to hydrogen sufide)): 2, 2
- sulfite oxidation III: 2, 2
- L-arginine degradation III (arginine decarboxylase/agmatinase pathway): 2, 1
- putrescine biosynthesis I: 2, 1
- vancomycin resistance II: 2, 0
- L-ascorbate degradation III: 2, 0
- L-ascorbate degradation II (bacterial, aerobic): 2, 0
- (S)-reticuline biosynthesis I: 2, 2
- L-tyrosine degradation II: 2, 2
- indole-3-acetate biosynthesis II: 2, 2
- 4-hydroxyphenylpyruvate biosynthesis: 2, 2
- L-tyrosine degradation IV (to 4-methylphenol): 2, 2
- atromentin biosynthesis: 2, 2
- staphyloxanthin biosynthesis: 2, 0
- 4,4'-diapolycopenedioate biosynthesis: 2, 0
- pyruvate fermentation to lactate: 2, 1
- vancomycin resistance I: 2, 0
- L-lysine biosynthesis IV: 2, 2
- L-lysine biosynthesis V: 2, 2
- 4-aminobutanoate degradation I: 2, 14
- 4-hydroxyphenylacetate degradation: 2, 14
- nicotine degradation I (pyridine pathway): 2, 13
- 4-aminobutanoate degradation II: 2, 13
- glycine biosynthesis IV: 2, 1
- D-mannose degradation I: 2, 0
- mannitol degradation II: 2, 0
- mannitol biosynthesis: 2, 0
- PWY3O-1743: 2, 0
- urea degradation I: 2, 1
- nitrate reduction II (assimilatory): 2, 1
- 2-nitrobenzoate degradation II: 2, 0
- anthranilate degradation I (aerobic): 2, 0
- PWY3: 2, 2
- glycine biosynthesis I: 2, 1
- CDP-4-dehydro-3,6-dideoxy-D-glucose biosynthesis: 2, 2
- anthranilate degradation III (anaerobic): 2, 1
- 2-heptyl-3-hydroxy-4(1H)-quinolone biosynthesis: 2, 1
- aurachin RE biosynthesis: 2, 1
- aurachin A, B, C and D biosynthesis: 2, 1
- acridone alkaloid biosynthesis: 2, 0
- glycerol degradation II: 2, 1
- phosphatidylcholine resynthesis via glycerophosphocholine: 2, 1
- phospholipid remodeling (phosphatidylethanolamine, yeast): 2, 1
- PRPP biosynthesis: 2, 1
- pseudouridine degradation: 2, 1
- L-glucose degradation: 2, 0
- pyrimidine ribonucleosides salvage II: 2, 1
- canavanine biosynthesis: 2, 2
- lactose degradation III: 2, 2
- 4-hydroxybenzoate biosynthesis IV (plants): 2, 7
- D-arabinose degradation I: 2, 9
- mevalonate degradation: 2, 0
- plastoquinol-9 biosynthesis I: 2, 1
- S-methyl-5'-thioadenosine degradation II: 2, 0
- Rapoport-Luebering glycolytic shunt: 2, 1
- alginate degradation: 2, 0
- 2-deoxy-D-glucose 6-phosphate degradation: 2, 2
- protocatechuate degradation II (ortho-cleavage pathway): 2, 1
- D-arabitol degradation: 2, 1
- xylitol degradation: 2, 1
- tetrahydrofolate salvage from 5,10-methenyltetrahydrofolate: 2, 1
- trans, trans-farnesyl diphosphate biosynthesis: 2, 0
- 4-aminobenzoate biosynthesis: 2, 0
- L-carnitine biosynthesis: 2, 12
- indole-3-acetate degradation II: 2, 0
- L-rhamnose degradation I: 2, 1
- 3-dehydroquinate biosynthesis I: 2, 2
- pyrimidine ribonucleosides degradation: 2, 1
- D-glucuronate degradation I: 2, 2
- heparin degradation: 2, 1
- heparan sulfate degradation: 2, 1
- L-arginine degradation XII: 2, 0
- methyl phomopsenoate biosynthesis: 2, 0
- N-acetylglucosamine degradation I: 2, 2
- fructose degradation: 2, 0
- phenylethylamine degradation I: 2, 10
- TYR-DEG-4HPAC: 2, 6
- cyclohexanol degradation: 2, 8
- L-lysine degradation III: 2, 10
- testosterone and androsterone degradation to androstendione: 2, 1
- quinate degradation II: 2, 1
- L-arabinose degradation V: 2, 2
- glycine betaine biosynthesis III (plants): 2, 12
- glycine betaine biosynthesis II (Gram-positive bacteria): 2, 12
- beta-alanine biosynthesis IV: 2, 12
- dimethylsulfoniopropanoate biosynthesis I (Wollastonia): 2, 12
- dimethylsulfoniopropanoate biosynthesis II (Spartina): 2, 12
- gentisate degradation I: 2, 0
- serotonin and melatonin biosynthesis: 2, 1
- lactose and galactose degradation I: 2, 1
- 4-nitrotoluene degradation II: 2, 8
- 4-chloronitrobenzene degradation: 2, 8
- 2-amino-3-carboxymuconate semialdehyde degradation to glutaryl-CoA: 2, 8
- 2-amino-3-carboxymuconate semialdehyde degradation to 2-hydroxypentadienoate: 2, 8
- 2-aminophenol degradation: 2, 8
- 2,4-dichlorophenoxyacetate degradation: 2, 1
- 4-chloro-2-methylphenoxyacetate degradation: 2, 1
- S-methyl-5'-thioadenosine degradation I: 2, 1
- S-methyl-5-thio-alpha-D-ribose 1-phosphate degradation I: 2, 1
- CMP-N-acetylneuraminate biosynthesis I (eukaryotes): 2, 2
- PWY-8410: 2, 1
- PWY-8411: 2, 1
- Kdo transfer to lipid IVA I: 2, 0
- Kdo transfer to lipid IVA (Brucella): 2, 0
- Kdo transfer to lipid IVA (H. pylori): 2, 0
- Kdo transfer to lipid IVA (P. putida): 2, 0
- Kdo transfer to lipid IVA (P. gingivalis): 2, 0
- Kdo transfer to lipid IVA (generic): 2, 0
- proline to cytochrome bo oxidase electron transfer: 2, 4
- (5R)-carbapenem carboxylate biosynthesis: 2, 4
- cephamycin C biosynthesis: 2, 1
- 4-toluenesulfonate degradation I: 2, 6
- benzoyl-CoA degradation III (anaerobic): 2, 0
- formaldehyde oxidation III (mycothiol-dependent): 2, 1
- formaldehyde oxidation V (bacillithiol-dependent): 2, 1
- L-sorbose degradation: 2, 0
- D-sorbitol degradation II: 2, 0
- plastoquinol-9 biosynthesis II: 2, 0
- chlorophyll a degradation I: 2, 1
- chlorophyll a degradation II: 2, 1
- chlorophyll a degradation III: 2, 1
- vanillin and vanillate degradation I: 2, 1
- vanillin and vanillate degradation II: 2, 1
- mannosylglycerate biosynthesis I: 2, 1
- bacteriochlorophyll a biosynthesis: 2, 0
- bacteriochlorophyll d biosynthesis: 2, 0
- bacteriochlorophyll c biosynthesis: 2, 0
- bacteriochlorophyll e biosynthesis: 2, 0
- chlorophyll a biosynthesis III: 2, 0
- chlorophyll a2 biosynthesis: 2, 0
- 2,3-cis-flavanols biosynthesis: 2, 0
- proanthocyanidins biosynthesis from flavanols: 2, 0
- protein S-nitrosylation and denitrosylation: 2, 1
- vitamin E biosynthesis (tocotrienols): 2, 1
- nonaprenyl diphosphate biosynthesis I: 2, 1
- nonaprenyl diphosphate biosynthesis II: 2, 1
- putrescine degradation II: 2, 2
- candicidin biosynthesis: 2, 2
- two-component alkanesulfonate monooxygenase: 2, 1
- 2-oxobutanoate degradation II: 2, 1
- FD-NADH-OXIDO: 2, 1
- glycolate and glyoxylate degradation III: 2, 2
- trans-4-hydroxy-L-proline degradation I: 2, 3
- L-alanine biosynthesis III: 2, 1
- molybdopterin biosynthesis: 2, 1
- [2Fe-2S] iron-sulfur cluster biosynthesis: 2, 1
- tRNA-uridine 2-thiolation and selenation (bacteria): 2, 1
- bis(guanylyl molybdopterin) cofactor sulfurylation: 2, 1
- cytidylyl molybdenum cofactor sulfurylation: 2, 1
- pyruvate fermentation to acetoin III: 1, 3
- acetaldehyde biosynthesis II: 1, 3
- alkylnitronates degradation: 1, 1
- BACTERIOFERRITIN-PWY: 1, 0
- arsenite oxidation I (respiratory): 1, 5
- arsenite to oxygen electron transfer (via azurin): 1, 5
- dipyrromethane cofactor biosynthesis: 1, 1
- PWY2B4Q-9: 1, 9
- PWY-8421: 1, 9
- PWY-8422: 1, 9
- PWY-8423: 1, 9
- iron reduction and absorption: 1, 0
- L-glutamate biosynthesis IV: 1, 3
- L-glutamine degradation II: 1, 3
- urea degradation II: 1, 1
- cyanate degradation: 1, 3
- guadinomine B biosynthesis: 1, 1
- D-malate degradation: 1, 0
- L-glutamate degradation I: 1, 1
- ethene biosynthesis IV (engineered): 1, 1
- L-glutamate biosynthesis III: 1, 3
- L-alanine degradation III: 1, 0
- L-alanine biosynthesis II: 1, 0
- D-arabinose degradation III: 1, 10
- L-lyxonate degradation: 1, 10
- oxalate degradation IV: 1, 2
- UDP-alpha-D-glucuronate biosynthesis (from UDP-glucose): 1, 0
- UDP-beta-L-rhamnose biosynthesis: 1, 1
- glycine degradation (Stickland reaction): 1, 1
- glycine biosynthesis III: 1, 0
- L-alanine degradation IV: 1, 1
- L-alanine degradation I: 1, 1
- ansatrienin biosynthesis: 1, 1
- PWY-8072: 1, 1
- UDP-N-acetyl-D-galactosamine biosynthesis I: 1, 1
- PWY0-1601: 1, 0
- lupanine biosynthesis: 1, 0
- desferrioxamine E biosynthesis: 1, 0
- desferrioxamine B biosynthesis: 1, 0
- bisucaberin biosynthesis: 1, 0
- L-asparagine biosynthesis II: 1, 2
- PWY-8419: 1, 1
- 4-hydroxy-2-nonenal detoxification: 1, 1
- S-(6-hydroxy-4-methylhexan-4-yl)-L-cysteinylglycine biosynthesis: 1, 1
- indole glucosinolate activation (intact plant cell): 1, 1
- 5,6-dimethylbenzimidazole biosynthesis I (aerobic): 1, 0
- roseoflavin biosynthesis: 1, 0
- L-arginine degradation VII (arginase 3 pathway): 1, 0
- canavanine degradation: 1, 0
- putrescine biosynthesis III: 1, 0
- L-arginine degradation IV (arginine decarboxylase/agmatine deiminase pathway): 1, 0
- arginine dependent acid resistance: 1, 0
- putrescine biosynthesis II: 1, 0
- D-cycloserine biosynthesis: 1, 1
- N-3-oxalyl-L-2,3-diaminopropanoate biosynthesis: 1, 1
- PWY-8140: 1, 0
- betanidin degradation: 1, 1
- matairesinol biosynthesis: 1, 1
- sesamin biosynthesis: 1, 1
- justicidin B biosynthesis: 1, 1
- baicalein degradation (hydrogen peroxide detoxification): 1, 1
- luteolin triglucuronide degradation: 1, 1
- xanthommatin biosynthesis: 1, 1
- formaldehyde oxidation IV (thiol-independent): 1, 6
- creatinine degradation I: 1, 0
- phenylpropanoid biosynthesis, initial reactions: 1, 0
- ephedrine biosynthesis: 1, 0
- trans-cinnamoyl-CoA biosynthesis: 1, 0
- epoxysqualene biosynthesis: 1, 0
- PWY-8274: 1, 0
- coenzyme B biosynthesis: 1, 0
- 4-aminobutanoate degradation IV: 1, 9
- N-methylpyrrolidone degradation: 1, 9
- nicotine degradation II (pyrrolidine pathway): 1, 8
- jadomycin biosynthesis: 1, 4
- L-cysteine degradation II: 1, 1
- 3-oxoadipate degradation: 1, 0
- 4-methylcatechol degradation (ortho cleavage): 1, 0
- thiosulfate oxidation I (to tetrathionate): 1, 0
- GDP-D-rhamnose biosynthesis: 1, 0
- GDP-N-formyl-alpha-D-perosamine biosynthesis: 1, 0
- GDP-6-deoxy-D-talose biosynthesis: 1, 0
- GDP-D-perosamine biosynthesis: 1, 0
- GDP-L-colitose biosynthesis: 1, 0
- GDP-L-fucose biosynthesis I (from GDP-D-mannose): 1, 0
- GDP-mycosamine biosynthesis: 1, 0
- PWY-8225: 1, 0
- homoglutathione biosynthesis: 1, 0
- ergothioneine biosynthesis I (bacteria): 1, 0
- L-cysteine biosynthesis VIII (Thermococcus kodakarensis): 1, 0
- PWY-8120: 1, 5
- pyrimidine nucleobases salvage I: 1, 1
- prenylated FMNH2 biosynthesis: 1, 1
- phosphatidylcholine biosynthesis I: 1, 1
- type IV lipoteichoic acid biosynthesis (S. pneumoniae): 1, 1
- cell-surface glycoconjugate-linked phosphocholine biosynthesis: 1, 1
- glycerol degradation V: 1, 0
- traumatin and (Z)-3-hexen-1-yl acetate biosynthesis: 1, 0
- erythritol biosynthesis I: 1, 0
- erythritol biosynthesis II: 1, 0
- cannabinoid biosynthesis: 1, 0
- AC-BUT-COATRANS: 1, 0
- 4-methylphenol degradation to protocatechuate: 1, 1
- bisphenol A degradation: 1, 1
- polybrominated dihydroxylated diphenyl ethers biosynthesis: 1, 1
- spongiadioxin C biosynthesis: 1, 1
- phenol degradation II (anaerobic): 1, 1
- UDP-alpha-D-galacturonate biosynthesis I (from UDP-D-glucuronate): 1, 0
- L-ascorbate biosynthesis V (euglena, D-galacturonate pathway): 1, 0
- L-citrulline degradation: 1, 0
- L-ornithine degradation II (Stickland reaction): 1, 0
- ARGDEGRAD-PWY2: 1, 0
- benzoate degradation II (aerobic and anaerobic): 1, 1
- aminopropanol phosphate biosynthesis II: 1, 1
- UDP-beta-L-arabinose biosynthesis I (from UDP-alpha-D-xylose): 1, 1
- succinoglycan biosynthesis: 1, 0
- Salmonella enterica serotype O:4 O antigen biosynthesis (group B1): 1, 0
- Salmonella enterica serotype O:8 O antigen biosynthesis: 1, 0
- Salmonella enterica serotype O:9 O antigen biosynthesis: 1, 0
- Salmonella enterica serotype O:3,10 O antigen biosynthesis: 1, 0
- Salmonella enterica serotype O:9,46 O antigen biosynthesis: 1, 0
- Salmonella enterica serotype O:2 O antigen biosynthesis: 1, 0
- Salmonella enterica serotype O:9,46,27 O antigen biosynthesis: 1, 0
- Porphyromonas gingivalis O-LPS antigen biosynthesis: 1, 0
- phthalate degradation (aerobic): 1, 0
- geranyl diphosphate biosynthesis: 1, 0
- (3S)-linalool biosynthesis: 1, 0
- linalool biosynthesis I: 1, 0
- ipsdienol biosynthesis: 1, 0
- viridicatumtoxin biosynthesis: 1, 0
- (3R)-linalool biosynthesis: 1, 0
- L-glutamate degradation IX (via 4-aminobutanoate): 1, 1
- taurine biosynthesis I: 1, 1
- taurine degradation III: 1, 5
- vitamin B6 degradation: 1, 1
- bacilysin biosynthesis: 1, 1
- chloramphenicol biosynthesis: 1, 0
- 3-dimethylallyl-4-hydroxybenzoate biosynthesis: 1, 0
- D-gluconate degradation: 1, 0
- L-idonate degradation: 1, 0
- thiosulfate disproportionation IV (rhodanese): 1, 0
- L-arginine degradation X (arginine monooxygenase pathway): 1, 0
- L-arginine degradation XI: 1, 0
- geranylgeranyl diphosphate biosynthesis: 1, 0
- fusicoccin A biosynthesis: 1, 0
- plaunotol biosynthesis: 1, 0
- paspaline biosynthesis: 1, 0
- brassicicene C biosynthesis: 1, 0
- ophiobolin F biosynthesis: 1, 0
- phytyl diphosphate biosynthesis: 1, 1
- (S)-reticuline biosynthesis II: 1, 5
- ferrichrome A biosynthesis: 1, 0
- L-tryptophan degradation VI (via tryptamine): 1, 0
- melatonin degradation II: 1, 0
- ferulate degradation: 1, 2
- DIBOA-glucoside biosynthesis: 1, 2
- (S,S)-butanediol degradation: 1, 0
- (S,S)-butanediol biosynthesis: 1, 0
- D-carnitine degradation II: 1, 0
- D-xylose degradation VI: 1, 0
- phenylethylamine degradation II: 1, 10
- styrene degradation: 1, 10
- phenylethanol degradation: 1, 10
- phenylacetate degradation II (anaerobic): 1, 1
- penicillin G and penicillin V biosynthesis: 1, 1
- dimethylsulfoniopropanoate degradation I (cleavage): 1, 1
- 3-chlorobenzoate degradation III (via gentisate): 1, 0
- salicylate degradation IV: 1, 0
- protocatechuate degradation III (para-cleavage pathway): 1, 5
- 4-amino-3-hydroxybenzoate degradation: 1, 5
- 2,3-dihydroxybenzoate degradation: 1, 5
- phenylmercury acetate degradation: 1, 4
- L-ascorbate biosynthesis III: 1, 1
- 2-keto-L-gulonate biosynthesis: 1, 1
- D-galactose degradation II: 1, 0
- naphthalene degradation (aerobic): 1, 4
- carbaryl degradation: 1, 4
- (R,R)-butanediol degradation: 1, 0
- (R,R)-butanediol biosynthesis: 1, 0
- 5-hydroxymethylfurfural degradation: 1, 0
- furfural degradation: 1, 0
- gallate biosynthesis: 1, 0
- quinate degradation I: 1, 0
- 8-amino-7-oxononanoate biosynthesis III: 1, 3
- 8-amino-7-oxononanoate biosynthesis II: 1, 3
- galactitol degradation: 1, 0
- indolmycin biosynthesis: 1, 0
- tetrahydromethanopterin biosynthesis: 1, 0
- 6-hydroxymethyl-dihydropterin diphosphate biosynthesis II (Methanocaldococcus): 1, 0
- 5-nitroanthranilate degradation: 1, 0
- limonene degradation III (to perillate): 1, 0
- 2-hydroxybiphenyl degradation: 1, 1
- 2,2'-dihydroxybiphenyl degradation: 1, 1
- 2-carboxy-1,4-naphthoquinol biosynthesis: 1, 1
- mimosine biosynthesis: 1, 0
- L-arginine degradation II (AST pathway): 1, 1
- UDP-N,N'-diacetylbacillosamine biosynthesis: 1, 1
- CMP-diacetamido-8-epilegionaminic acid biosynthesis: 1, 1
- Kdo transfer to lipid IVA II: 1, 0
- Kdo transfer to lipid IVA (Vibrio cholerae serogroup O1 El Tor): 1, 0
- nylon-6 oligomer degradation: 1, 8
- adenosylcobinamide-GDP salvage from assorted adenosylcobamides: 1, 0
- 2-chloroacrylate degradation I: 1, 0
- benzoyl-CoA degradation II (anaerobic): 1, 0
- carbazole degradation: 1, 1
- 4-aminobenzoate biosynthesis II: 1, 0
- taurine degradation I: 1, 3
- coenzyme M biosynthesis I: 1, 0
- sulfoquinovosyl diacylglycerol biosynthesis: 1, 1
- dTDP-3-acetamido-3,6-dideoxy-alpha-D-glucose biosynthesis: 1, 1
- dTDP-alpha-D-mycaminose biosynthesis: 1, 1
- urate conversion to allantoin I: 1, 0
- urate conversion to allantoin II: 1, 0
- urate conversion to allantoin III: 1, 0
- pyoverdine I biosynthesis: 1, 0
- rhizobactin 1021 biosynthesis: 1, 0
- ectoine degradation: 1, 0
- baumannoferrin biosynthesis: 1, 0
- sulfoacetaldehyde degradation II: 1, 1
- fatty acid biosynthesis (plant mitochondria): 1, 2
- mupirocin biosynthesis: 1, 2
- bryostatin biosynthesis: 1, 2
- pederin biosynthesis: 1, 2
- PWY-8438: 1, 2
- L-glutamate biosynthesis V: 1, 1
- palmitoleate biosynthesis IV (fungi and animals): 1, 1
- acyl-CoA hydrolysis: 1, 1
- hydrogen oxidation II (aerobic, NAD): 1, 1
- hydrogen production II: 1, 1
- nitrate reduction VI (assimilatory): 1, 0
- photosynthesis light reactions: 1, 1
- PYR-ACCOA-FROX: 1, 0
- acyl carrier protein activation: 1, 0
- acyl carrier protein metabolism: 1, 0
- petrobactin biosynthesis: 1, 0
- NADH to cytochrome bo oxidase electron transfer II: 1, 4
- NADH to cytochrome bd oxidase electron transfer II: 1, 4
- nitrate reduction VIIIb (dissimilatory): 1, 4
- menaquinol-4 biosynthesis II: 1, 4
- coenzyme B/coenzyme M regeneration I (methanophenazine-dependent): 1, 1
- L-selenocysteine biosynthesis I (bacteria): 1, 1
- L-selenocysteine biosynthesis II (archaea and eukaryotes): 1, 1
- glycogen biosynthesis II (from UDP-D-Glucose): 1, 1
- queuosine biosynthesis: 1, 1
- queuosine biosynthesis III (queuosine salvage): 1, 1
- L-cysteine biosynthesis II (tRNA-dependent): 1, 1
- atrazine degradation III: 1, 0
- polymyxin resistance: 1, 1
- PWY0-501-1: 1, 1
- lipoate biosynthesis and incorporation I: 1, 1
- lipoate biosynthesis and incorporation III (Bacillus): 1, 1
- lipoate biosynthesis and incorporation (yeast): 1, 1
- albaflavenone biosynthesis: 1, 0
- 2-O-alpha-mannosyl-D-glycerate degradation: 1, 1
- octaprenyl diphosphate biosynthesis: 1, 1
- acetoin degradation: 1, 4
- all-trans-decaprenyl diphosphate biosynthesis: 1, 0
- L-malate degradation I: 1, 2
- hexaprenyl diphosphate biosynthesis: 1, 0
- 4-toluenecarboxylate degradation: 1, 1
- L-carnitine degradation I: 1, 1
- citrate lyase activation: 1, 1
- L-homomethionine biosynthesis: 1, 0
- dimethylsulfoniopropanoate biosynthesis III (algae and phytoplankton): 1, 0
- inulin degradation: 1, 0
- mannitol degradation I: 1, 0
- diacylglyceryl-N,N,N-trimethylhomoserine biosynthesis: 1, 1
- F420-3-BIOSYN-ARCHAEA: 1, 1
- glucosylglycerate biosynthesis I: 1, 0
- tRNA splicing I: 1, 0
- coenzyme B/coenzyme M regeneration V (formate-dependent): 1, 1
- sulfoquinovose degradation I: 1, 0
- sulfoquinovose degradation III: 1, 0
- sulfoquinovose degradation V: 1, 0
- sulfoquinovose degradation VI: 1, 0
- (1,4)-beta-D-xylan degradation: 1, 1

Biomass reaction Bacterial Gram-negative biomass reaction: 34.9229 H2O + 0.00394668 TPP + 0.00394668 Riboflavin + 0.00729445 Fe2+ + 0.00729445 fe3 + 40.1655 ATP + 0.00394668 NAD + 0.249808 L-Glutamate + 0.249808 L-Glutamine + 0.00394668 GSH + 0.00394668 NADP + 0.00394668 CoA + 0.136423 UTP + 0.00394668 FAD + 0.00394668 Pyridoxal phosphate + 0.145888 L-Methionine + 0.00394668 S-Adenosyl-L-methionine + 0.204842 L-Serine + 0.487625 L-Alanine + 0.203372 GTP + 0.228824 L-Aspartate + 0.581552 Glycine + 0.325749 L-Lysine + 0.228824 L-Asparagine + 0.00729445 Sulfate + 0.280784 L-Arginine + 0.126318 CTP + 0.0539585 L-Tryptophan + 0.175865 L-Phenylalanine + 0.130899 L-Tyrosine + 0.240815 L-Threonine + 0.0869331 L-Cysteine + 0.00394668 Tetrahydrofolate + 0.00394668 10-Formyltetrahydrofolate + 0.00394668 5-Methyltetrahydrofolate + 0.427671 L-Leucine + 0.0246833 dATP + 0.00394668 Putrescine + 0.0899308 L-Histidine + 0.401691 L-Valine + 0.209839 L-Proline + 0.0254861 dGTP + 0.00394668 Spermidine + 0.0246833 TTP + 0.275788 L-Isoleucine + 0.0254861 dCTP + 0.00394668 Siroheme + 0.00729445 Mg + 0.00394668 Calomide + 0.00729445 Co2+ + 0.00729445 Cl- + 0.013799 Bactoprenyl diphosphate + 0.00394668 Heme + 0.00729445 Mn2+ + 0.00729445 Zn2+ + 0.00394668 ACP + 0.00729445 Ca2+ + 0.00729445 Cu2+ + 0.00729445 K+ + 0.0104044 phosphatidylethanolamine dioctadecanoyl + 0.0104044 Diisoheptadecanoylphosphatidylethanolamine + 0.0104044 Dianteisoheptadecanoylphosphatidylethanolamine + 0.0104044 Phosphatidylglycerol dioctadecanoyl + 0.0104044 Stearoylcardiolipin (B. subtilis) + 0.0104044 Diisoheptadecanoylphosphatidylglycerol + 0.0104044 Isoheptadecanoylcardiolipin (B. subtilis) + 0.0104044 Dianteisoheptadecanoylphosphatidylglycerol + 0.0104044 Anteisoheptadecanoylcardiolipin (B. subtilis) + 0.013799 core oligosaccharide lipid A + 0.013799 Peptidoglycan polymer (n subunits) => 0.731928 PPi + 39.9927 Phosphate + 40 H+ + 40 ADP + 0.00394668 Dimethylbenzimidazole + 0.00394668 Cobinamide + 0.00394668 apo-ACP + 0.013799 Peptidoglycan polymer (n-1 subunits) + Biomass